A KEGG organism pathway
Organism: Streptomyces endophytica (Prokaryotes > Bacteria > Actinomycetota > Streptomyces)
The steps and any description are KEGG's general ones. This genome's genes are matched to them by orthology.

## Genes
* mfd (OJ254_12735): transcription-repair coupling factor [K03723; EC 5.6.2.4]
* uvrA (OJ254_18340): excinuclease ABC subunit UvrA [K03701]
* uvrA (OJ254_26970): excinuclease ABC subunit UvrA [K03701]
* uvrB (OJ254_18300): excinuclease ABC subunit UvrB [K03702]
* uvrC (OJ254_18380): excinuclease ABC subunit UvrC [K03703]
* OJ254_03550: ATP-dependent DNA helicase UvrD2 [K03657; EC 5.6.2.4]
* polA (OJ254_18150): DNA polymerase I [K02335; EC 2.7.7.7]
* ligA (OJ254_01880): NAD-dependent DNA ligase LigA [K01972; EC 6.5.1.2]
* OJ254_05815: DEAD/DEAH box helicase [K10843; EC 5.6.2.4]

The pathway described above: Nucleotide excision repair - Streptomyces endophytica
KEGG pathway seng03420
Class: Genetic Information Processing > Replication and repair
